Organism: Mus musculus (translated from human by orthology)
Modification: phosphorylation
Evidence: text mining, prediction, high-throughput screens or automatic expansion of pathway diagrams; not curated as such by hand; the effect may be indirect

Proteins and sites reported downstream:
1. Card11: Ser556 [REACH; PMID 33603723]
2. Foxo3: Ser279 [PhosphoNetworks]; Ser293 [Sparser; PMID 21443462]
3. Lrrk2: Ser910 [REACH, Sparser; PMID 22723946]; Ser935 [REACH, Sparser; PMID 22723946]
4. Map3k8: Ser400 [Sparser; PMID 24647229, 25722974, 32019925]
5. Mdm2: Ser163 [Sparser; PMID 32589666]
6. Mtdh: Ser297 [REACH, RLIMS-P, Sparser; PMID 25849741]
7. Naa10: Ser209 [REACH; PMID 25987439]
8. Optn: Ser187 [REACH, Sparser; PMID 21862579]
9. Rela: Ser276 [REACH; PMID 16135789]
10. Rmdn3: Ser212 [REACH, Sparser; PMID 32518680]
11. Slc6a4: Ser13 [REACH; PMID 32757223]
12. Tax1bp1: Ser619 [Sparser; PMID 33825941]; Ser693 [Sparser; PMID 33825941]
13. Tp53: Ser363 [REACH, RLIMS-P, Sparser; PMID 19196987, 22017429, 22435559, 22953243, 31632280]; Ser389 [REACH, Sparser; PMID 30478303]
14. Tsc1: Thr390 [REACH; PMID 17693255]

Upstream protein: Ikbkb